Organism: Ferrovum myxofaciens. Proteins placed by automatic annotation (unreviewed entries).

Member: thymidylate synthase (EC 2.1.1.45). Genes: thyA (FEMY_11620, A0A149VZG4)
  dUMP + (6R)-5,10-methylene-5,6,7,8-tetrahydrofolate = 7,8-dihydrofolate + dTMP [RHEA:12104]

Pathway: dTTP biosynthesis (pyrimidine metabolism) in Ferrovum myxofaciens.
